A KEGG organism pathway
Organism: Natronorubrum bangense (Prokaryotes > Archaea > Methanobacteriota > Natronorubrum)
Derived from the reference map by orthology, which does not show that the pathway is active here.

Reactions
Chloroacetaldehyde => Chloroacetic acid. Chloroacetaldehyde + NAD+ + H2O <=> Chloroacetic acid + NADH + H+ (R05286, EC 1.2.1.3). Catalysed by aldehyde dehydrogenase (NAD+): DV706_01565, DV706_15880, DV706_01390, DV706_15705, DV706_17325, DV706_09875.
Chloroacetic acid => Glycolate. Chloroacetic acid + H2O <=> Glycolate + Hydrochloric acid (R05287, EC 3.8.1.2). Catalysed by 2-haloacid dehalogenase: DV706_19720.
trans-3-Chloroallyl aldehyde => trans-3-Chloroacrylic acid. trans-3-Chloroallyl aldehyde + H2O <=> trans-3-Chloroacrylic acid + 2 H+ (R05237, EC 1.2.1.3). Catalysed by aldehyde dehydrogenase (NAD+): DV706_01565, DV706_15880, DV706_01390, DV706_15705, DV706_17325, DV706_09875.
cis-3-Chloroallyl aldehyde => cis-3-Chloroacrylic acid. cis-3-Chloroallyl aldehyde + H2O <=> cis-3-Chloroacrylic acid + 2 H+ (R05238, EC 1.2.1.3). Catalysed by aldehyde dehydrogenase (NAD+): DV706_01565, DV706_15880, DV706_01390, DV706_15705, DV706_17325, DV706_09875.

The pathway described above: Chloroalkane and chloroalkene degradation - Natronorubrum bangense
KEGG pathway nbg00625
Class: Metabolism > Xenobiotics biodegradation and metabolism
